Organism: Oryza sativa Kitaake
Source: MapMan bin assignment (PLAZA 5.0)

Genes assigned to this bin (1):
- OsKitaake06g025800

MapMan bin: Carbohydrate metabolism > nucleotide sugar biosynthesis > GDP-L-fucose biosynthesis > de novo biosynthesis > GDP-D-mannose 4,6-dehydratase (MUR1)
Identifier: 3.13.2.1.1
Parent bin: Carbohydrate metabolism > nucleotide sugar biosynthesis > GDP-L-fucose biosynthesis > de novo biosynthesis
